Organism: Phytophthora sojae strain P6497. Proteins placed by automatic annotation (unreviewed entries).

Sub-pathway: 5-aminolevulinate from glycine
Step 1 of 1: 5-aminolevulinate synthase (EC 2.3.1.37). Genes: PHYSODRAFT_548332 (G4ZY92)
  succinyl-CoA + glycine + H(+) = 5-aminolevulinate + CO2 + CoA [RHEA:12921]

Sub-pathway: coproporphyrinogen-III from 5-aminolevulinate
Step 1 of 4: porphobilinogen synthase (EC 4.2.1.24). Genes: PHYSODRAFT_285964 (G4ZJ66)
  2 5-aminolevulinate = porphobilinogen + 2 H2O + H(+) [RHEA:24064]
Step 2 of 4: hydroxymethylbilane synthase (EC 2.5.1.61). Genes: PHYSODRAFT_304396 (G5A0L8)
  4 porphobilinogen + H2O = hydroxymethylbilane + 4 NH4(+) [RHEA:13185]
Step 3 of 4: uroporphyrinogen-III synthase (EC 4.2.1.75). Genes: PHYSODRAFT_490271 (G4Z4S0)
  hydroxymethylbilane = uroporphyrinogen III + H2O [RHEA:18965]
Step 4 of 4: uroporphyrinogen decarboxylase (EC 4.1.1.37). Genes: PHYSODRAFT_354807 (G4ZNA7)
  uroporphyrinogen III + 4 H(+) = coproporphyrinogen III + 4 CO2 [RHEA:19865]
  uroporphyrinogen I + 4 H(+) = coproporphyrinogen I + 4 CO2 [RHEA:31239]

Sub-pathway: protoporphyrin-IX from protoporphyrinogen-IX
Step 1 of 1: protoporphyrinogen oxidase (EC 1.3.3.4). Genes: PHYSODRAFT_298682 (G4ZBN5)
  protoporphyrinogen IX + 3 O2 = protoporphyrin IX + 3 H2O2 [RHEA:25576]

Not placed at a step:
Other members. Genes: PHYSODRAFT_347458 (G4ZXX1), PHYSODRAFT_563374 (G4ZXX2)

Pathway: protoporphyrin-IX biosynthesis (porphyrin-containing compound metabolism) in Phytophthora sojae strain P6497.
